# Cell cycle organisation > mitosis and meiosis > meiotic recombination > meiotic crossover > class I interference-sensitive crossover pathway > accessory protein (HEI10/ZIP3)

Organism: Phyllostachys edulis
Source: MapMan bin assignment (PLAZA 5.0)

Genes assigned to this bin (2):
- PH02Gene40483
- PH02Gene30270

Identifier: 13.3.5.5.1.8
Parent bin: Cell cycle organisation > mitosis and meiosis > meiotic recombination > meiotic crossover > class I interference-sensitive crossover pathway
